Organism: Pseudohalioglobus lutimaris. Proteins placed by automatic annotation (unreviewed entries).

Other members. Genes: efp (C0039_08415, A0A2N5X3P0)

Pathway: polypeptide chain elongation (protein biosynthesis) in Pseudohalioglobus lutimaris.
